MapMan bin: Solute transport > primary active transport > V-type ATPase complex
Species: Ceratophyllum demersum
Database: MapMan bin assignment (PLAZA 5.0)
Identifier: 24.1.1
Parent bin: Solute transport > primary active transport
Child terms with annotated genes: Solute transport > primary active transport > V-type ATPase complex > membrane V0 subcomplex (14); Solute transport > primary active transport > V-type ATPase complex > peripheral V1 subcomplex (21); Solute transport > primary active transport > V-type ATPase complex > assembly factor (VMA21) (2)

Solute transport > primary active transport > V-type ATPase complex > membrane V0 subcomplex (14):
- CDE06G1826
- CDE05G1212
- CDE01G0121
- CDE04G0802
- CDE06G0436
- CDE11G0835
- CDE02G0717
- CDE04G1488
- CDE08G1084
- CDE05G2861
- CDE07G1550
- CDE08G0216
- CDE04G1714
- CDE02G1194

Solute transport > primary active transport > V-type ATPase complex > peripheral V1 subcomplex (21):
- CDE04G2730
- CDE02G3771
- CDE02G2648
- CDE08G0465
- CDE06G2512
- CDE06G0645
- CDE02G0917
- CDE02G0117
- CDE05G0427
- CDE08G0220
- CDE04G1479
- CDE04G3472
- CDE02G3722
- CDE02G1546
- CDE05G1333
- CDE09G0316
- CDE06G0458
- CDE05G2896
- CDE11G1041
- CDE07G1146
- CDE06G2075

Solute transport > primary active transport > V-type ATPase complex > assembly factor (VMA21) (2):
- CDE05G0701
- CDE05G1696
